# Solute transport > carrier-mediated transport > MFS superfamily > SP family > polyol/monosaccharide transporter (PLT)

Organism: Medicago truncatula
Source: MapMan bin assignment (PLAZA 5.0)

Genes assigned to this bin (11):
- Medtr6g088450
- Medtr7g446340
- Medtr8g077890
- Medtr8g103500
- Medtr4g072030
- Medtr3g116240
- Medtr5g019870
- Medtr4g069500
- Medtr6g007340
- Medtr5g075300
- Medtr2g013310

Identifier: 24.2.2.1.7
Parent bin: Solute transport > carrier-mediated transport > MFS superfamily > SP family
